NAD biosynthesis in Catenibacterium mitsuokai DSM 15897

Genome GCF_025148785.1 (Erysipelotrichia); 7 of 9 orthologous groups present.

- NadB, Aspartate oxidase (COG0029; EC 1.4.3.16): NQ499_RS06955 (WP_006504808.1, 679 aa)
- NadA, Quinolinate synthase (COG0379; EC 2.5.1.72): NQ499_RS06950 (WP_040389643.1, 301 aa)
- NadC, Nicotinate-nucleotide pyrophosphorylase (COG0157; EC 2.4.2.19): NQ499_RS06955 (WP_006504808.1, 679 aa)
- PncB, Nicotinate phosphoribosyltransferase (COG1488; EC 6.3.4.21): NQ499_RS08495 (WP_006506219.1, 487 aa)
- NadD, Nicotinate mononucleotide adenylyltransferase (COG1057; EC 2.7.7.18): NQ499_RS07220 (WP_006506639.1, 366 aa)
- NadE, NAD+ synthase (COG0171; EC 6.3.1.5): NQ499_RS12575 (WP_040389741.1, 632 aa)
- PncC, Nicotinamide mononucleotide deamidase (COG1546; EC 3.5.1.42): NQ499_RS09270 (WP_006505474.1, 151 aa)
Not found in this genome: NadR (COG1056), NadR3 (COG3172)
